MapMan bin: RNA biosynthesis > RNA polymerase II-dependent transcription > transcription elongation > ELONGATOR transcription elongation complex > component ELP5
Species: Chenopodium quinoa
Database: MapMan bin assignment (MapMan store resource 546)
Identifier: 15.3.5.2.5
Parent bin: RNA biosynthesis > RNA polymerase II-dependent transcription > transcription elongation > ELONGATOR transcription elongation complex

Genes assigned to this bin (2):
- aur62009005-ra
- aur62023297-ra
